Entner-Doudoroff pathway in Acidovorax carolinensis

Class: Carbohydrate metabolism. Proteins placed by automatic annotation (unreviewed entries).

Member: phosphogluconate dehydratase (EC 4.2.1.12). Genes: edd (CBP34_03235, A0A240U7T9), edd (CBP36_03710, A0A240UI48)
  6-phospho-D-gluconate = 2-dehydro-3-deoxy-6-phospho-D-gluconate + H2O [RHEA:17277]
